Organism: Lentilactobacillus parabuchneri. Proteins placed by automatic annotation (unreviewed entries).

Sub-pathway: FAD from FMN
Step 1 of 1: FAD synthase (EC 2.7.7.2); riboflavin kinase (EC 2.7.1.26). Genes: FAM23169_02445 (A0A1X1FC08)
  FMN + ATP + H(+) = FAD + diphosphate [RHEA:17237]
  riboflavin + ATP = FMN + ADP + H(+) [RHEA:14357]

Pathway: FAD biosynthesis (cofactor biosynthesis) in Lentilactobacillus parabuchneri.
